Sec pathway in Gordonia KTR9

Genome GCF_000143885.2 (Actinomycetota); 6 of 9 orthologous groups present.

- SecA, Preprotein translocase subunit SecA (COG0653): KTR9_RS14505 (WP_014926987.1, 823 aa), KTR9_RS19350 (WP_014927780.1, 939 aa)
- SecE, Preprotein translocase subunit SecE (COG0690): KTR9_RS05735 (WP_014925600.1, 157 aa)
- SecY, Preprotein translocase subunit SecY (COG0201): KTR9_RS19555 (WP_014927813.1, 442 aa)
- Srp, Signal recognition particle GTPase Srp/Ffh (COG0541): KTR9_RS11175 (WP_014926455.1, 520 aa)
- FtsY, Signal recognition particle GTPase FtsY (COG0552): KTR9_RS11155 (WP_014926453.1, 526 aa)
- YidC, Membrane protein insertase Oxa1/YidC/SpoIIIJ (COG0706): KTR9_RS25065 (WP_010843060.1, 402 aa)
Not found in this genome: SecB (COG1952), SecG (COG1314), Oxa1 (COG1422)
